ibutilide pharmacodynamics pathway
Chinchilla lanigera, Rat Genome Database Pathway Ontology annotations

The pathway of ibutilide-target interaction and of the biochemical or physiological responses to drug. The drug is an antiarrhythmic agent. Genetic variations can cause differences in the response of the organism to the drug.

Identifier: PW:0001990
Parent terms: is a ibutilide drug pathway
Evidence codes: ISO sequence orthology

Genes annotated directly: ISO from SMPDB (57):
Abcc8, Abcc9, Adrb1, Agtr1, Atp1a1, Atp1a2, Atp1a3, Atp1b1, Atp1b2, Atp1b3, Atp1b4, Atp2a2, Cacna1c, Cacna1g, Cacna1h, Cacna2d2, Cacnb1, Calm1, Chrm2, Dlg1, Fxyd2, Hcn4, Kcna5, Kcnd3, Kcne1,
Kcne2, Kcnh2, Kcnip2, Kcnj11, Kcnj2, Kcnj3, Kcnj4, Kcnj5, Kcnj8, Kcnk1, Kcnq1, Mylk, Plcb1, Pln, Prkaca, Prkar1a, Ryr2, Scn5a, Slc8a1, Snta1, Sntb1, Sntb2, Tnnc1, Tnnc2, Tnni1,
Tnni2, Tnni3, Tnnt1, Tnnt2, Tnnt3, Tpm1, Tpm2
